L-leucine biosynthesis in Shewanella bicestrii

Class: Amino-acid biosynthesis. Proteins placed by automatic annotation (unreviewed entries).

Sub-pathway: L-leucine from 3-methyl-2-oxobutanoate
Step 1 of 4: 2-isopropylmalate synthase (EC 2.3.3.13). Genes: leuA (CF168_01920, A0A220UIH3)
  3-methyl-2-oxobutanoate + acetyl-CoA + H2O = (2S)-2-isopropylmalate + CoA + H(+) [RHEA:21524]
Step 2 of 4: 3-isopropylmalate dehydratase (EC 4.2.1.33). Genes: leuC (CF168_01930, A0A220UHJ0), leuD (CF168_01935, A0A220UHZ6)
  (2R,3S)-3-isopropylmalate = (2S)-2-isopropylmalate [RHEA:32287]
Step 3 of 4: 3-isopropylmalate dehydrogenase (EC 1.1.1.85). Genes: leuB (CF168_01925, A0A220UJ41)
  (2R,3S)-3-isopropylmalate + NAD(+) = 4-methyl-2-oxopentanoate + CO2 + NADH [RHEA:32271]
Step 4 of 4: branched-chain-amino-acid transaminase (EC 2.6.1.42). Genes: CF168_01615 (A0A220UHL0)
  L-leucine + 2-oxoglutarate = 4-methyl-2-oxopentanoate + L-glutamate [RHEA:18321]
  L-valine + 2-oxoglutarate = 3-methyl-2-oxobutanoate + L-glutamate [RHEA:24813]
  L-isoleucine + 2-oxoglutarate = (S)-3-methyl-2-oxopentanoate + L-glutamate [RHEA:24801]
